chlorophyll a degradation II

Organism: Zea mays CML322
Source: MaizeGDB_E2P2_CML322 E2P2 pathway table (computationally predicted pathway/genome database)

Identifier: PWY-6927
Pathway class: Chlorophyll a Degradation
Linked pathways: chlorophyll a -> chlorophyll cycle
Evidence in the reference record: computational

Summary (from the reference record of this pathway):
General Background Chlorophyll degradation, corresponding to the loss of green color, is an integral part of leaf senescence and fruit ripening [PMID 16113212, 15012204, 10767575, 12675736]. Chlorophyll degradation may follow one of two routes, likely depending on the physiogical context in which it occurs. This pathway, chlorophyll a degradation II, begins in the chloroplast and may be the primary route for chlorophyll degradation in senescing leaves in Arabidopsis thaliana col and other species, such as broccoli (Brassica oleracea) [PMID 19304936, 20727617]. Meanwhile, the chlorophyll a degradation I pathway may be cytosolic and may operate during fruit senescence and in response to pathogens and wounding [PMID 15598807, 18633118]. Both of these pathways appear to lead to the production of a colourless, blue-fluorescing intermediate (primary fluorescent chlorophyll catabolite or pFCC) via the formation of a red chlorophyll catabolite (RCC). Following export of pFCC from the chloroplast, the final steps of chlorophyll catabolism are species-specific and involve a diversity of modifications of pFCC before the catabolites are finally stored in the vacuole in the form of a nonfluorescent chlorophyll catabolite, or NCCs [PMID 15012204, 16448336]. NCCs share a common tetrapyrrolic skeleton with an oxygenolytically opened porphyrin macrocycle, with peripheral, species-specific modification at several side chains within different NCCs. The final conversion of modified FCCs to NCCs is a non-enzymatic reaction catalyzed by the acidic vacuolar pH. About This Pathway In this route of chlorophyll degradation, the magnesium is removed from chlorophyll a prior to the dephytylation step. The first enzyme in this pathway has not been discovered to date, but the pheophyinase (PPH) enzyme catalyzing the second reaction in Arabidopsis thaliana col has been identified and characterized [PMID 19304936]. Evidence for this alternative route was collected after it was observed that the two chlorophyllases that catalyze the first step of the chlorophyll a degradation I variant pathway are not required for chlorophyll breakdown during leaf senescence in Arabidopsis thaliana col [PMID 17996203]. It was also noted that PPH transcript levels are upregulated in senescing Arabidopsis leaves [PMID 19304936]. The next two steps, which are shared by both variant pathways, are decisive in the loss of green colour. The ring-opening of, and production of the first identifiable colourless product pFCC from pheophorbide a requires two proteins from gerontoplasts membranes and stroma. Opening of the ring through oxygenolysis of pheophorbide a is catalyzed by the membrane-localized, nonheme iron-containing monooxygenase, pheophorbide a oxygenase (PaO) which yields red bilin RCC. This compound is channeled to RCCR which further reduces it to form pFCC. Both enzymes use reduced ferredoxin as immediate electron donor [PMID 15012204].

Reactions in order:
1. chlorophyll a + 3 H+ => pheophytin a + Mg2+ (EC 4.99.1.10; RXN-8378)
   no enzyme is linked to this step in the database
2. pheophytin a + H2O => pheophorbide a + phytol + 2 H+ (EC 3.1.1.14; RXN-8357)
   enzyme: chlorophyllase, encoded by Zm00025ab040630, Zm00025ab049730, Zm00025ab318770
3. pheophorbide a + dioxygen + 2 reduced ferredoxin [iron-sulfur] cluster + 2 H+ => epoxypheophorbide a + H2O + 2 oxidized ferredoxin [iron-sulfur] cluster (RXN-17252)
   no enzyme is linked to this step in the database
4. epoxypheophorbide a + H2O => red chlorophyll catabolite (RXN-17253; spontaneous)
5. red chlorophyll catabolite + 2 reduced ferredoxin [iron-sulfur] cluster + 2 H+ => primary fluorescent chlorophyll catabolite + 2 oxidized ferredoxin [iron-sulfur] cluster (EC 1.3.7.12; RXN-7741)
   enzyme: red chlorophyll catabolite reductase, encoded by Zm00025ab029170

Genes (4): Zm00025ab040630, Zm00025ab049730, Zm00025ab318770, Zm00025ab029170
